O-Antigen repeat unit biosynthesis - Niallia tiangongensis
KEGG pathway ntgc00542
Organism: Niallia tiangongensis (Prokaryotes > Bacteria > Bacilli > Niallia)
Derived from the reference map by orthology, which does not show that the pathway is active here.
Class: Metabolism > Glycan biosynthesis and metabolism

O-antigen is a repetitive glycan polymer synthesized as the most variable part in the lipopolysaccharide (LPS) biosynthesis (map00541). Structural diversity of O-antigen repeat units results from genetic diversity as summarized here for completely sequenced Escherichia coli genomes, many of which are for pathogenic strains.

Genes
AB3U99_19900: glycosyltransferase family 4 protein [K02851; EC 2.7.8.33, 2.7.8.35]
